One subsystem of Paraburkholderia_fungorum_MAG_03_testmultiplegenomes (TheMEMOLab/SalmonMicrobialGenomeAtlas_SMGA), a genome-scale metabolic model of Paraburkholderia fungorum: 14 reactions and 14 genes.
The model file names no subsystems; reactions are grouped by the subsystem or pathway that their identifiers have in BiGG, VMH, KEGG or MetaCyc, so a group may be only a fragment of its pathway.

1. chitobiose N acetylglucosaminohydrolase, EC 3.2.1.52
   H2O + N,N'-diacetylchitobiose => 2 N-Acetyl-D-glucosamine  (cytosol)
   Genes: Paraburkholderia_fungorum_MAG_03__testmultiplegenomes.RAST.CDS.3153

2. N Acetyl D glucosamine 6 phosphate amidohydrolase, EC 3.5.1.25
   H2O + N-Acetyl-D-glucosamine 6-phosphate <=> Acetate + D-Glucosamine 6-phosphate  (cytosol)
   Genes: Paraburkholderia_fungorum_MAG_03__testmultiplegenomes.RAST.CDS.4945

3. D glucosamine 6 phosphate aminohydrolase ketol isomerizing, EC 3.5.99.6
   H2O + D-Glucosamine 6-phosphate => Ammonium + D-Fructose 6-phosphate  (cytosol)
   Genes: Paraburkholderia_fungorum_MAG_03__testmultiplegenomes.RAST.CDS.4944

4. D Glucosamine 1 phosphate 1 6 phosphomutase, EC 5.4.2.10
   D-Glucosamine 1-phosphate <=> D-Glucosamine 6-phosphate  (cytosol)
   Genes: Paraburkholderia_fungorum_MAG_03__testmultiplegenomes.RAST.CDS.3190

5. UDP N acetylmuramate NADP plus oxidoreductase, EC 1.1.1.158, 1.3.1.98
   Nicotinamide adenine dinucleotide phosphate + UDP-N-acetylmuramate <=> H+ + Nicotinamide adenine dinucleotide phosphate - reduced + UDP-N-acetyl-3-O-(1-carboxyvinyl)-D-glucosamine  (cytosol)
   Genes: Paraburkholderia_fungorum_MAG_03__testmultiplegenomes.RAST.CDS.6184

6. Acetyl CoA D glucosamine 1 phosphate N acetyltransferase, EC 2.3.1.157
   Acetyl-CoA + D-Glucosamine 1-phosphate => H+ + Coenzyme A + N-Acetyl-D-glucosamine 1-phosphate  (cytosol)
   Genes: Paraburkholderia_fungorum_MAG_03__testmultiplegenomes.RAST.CDS.3050 and Paraburkholderia_fungorum_MAG_03__testmultiplegenomes.RAST.CDS.3050

7. UTP N acetyl alpha D glucosamine 1 phosphate uridylyltransferase, EC 2.7.7.23
   UTP + N-Acetyl-D-glucosamine 1-phosphate => Diphosphate + UDP-N-acetyl-D-glucosamine  (cytosol)
   Genes: Paraburkholderia_fungorum_MAG_03__testmultiplegenomes.RAST.CDS.3050 and Paraburkholderia_fungorum_MAG_03__testmultiplegenomes.RAST.CDS.3050

8. UDP N acetyl D glucosamine 2 epimerase, EC 3.2.1.183, 5.1.3.14
   H2O + UDP-N-acetyl-D-glucosamine => UDP + N-Acetyl-D-mannosamine  (cytosol)
   Genes: Paraburkholderia_fungorum_MAG_03__testmultiplegenomes.RAST.CDS.1113 or Paraburkholderia_fungorum_MAG_03__testmultiplegenomes.RAST.CDS.5221

9. UDP N acetyl D glucosamine 2 epimerase, EC 5.1.3.14
   UDP-N-acetyl-D-glucosamine <=> UDP-N-acetyl-D-mannosamine  (cytosol)
   Genes: Paraburkholderia_fungorum_MAG_03__testmultiplegenomes.RAST.CDS.1113 or Paraburkholderia_fungorum_MAG_03__testmultiplegenomes.RAST.CDS.5221

10. UDP N acetyl D mannosamine NAD plus 1 oxidoreductase, EC 1.1.1.-, 1.1.1.336
   H2O + 2 Nicotinamide adenine dinucleotide + UDP-N-acetyl-D-mannosamine <=> 3 H+ + 2 Nicotinamide adenine dinucleotide - reduced + UDP-N-acetyl-D-mannosaminouronate  (cytosol)
   Genes: Paraburkholderia_fungorum_MAG_03__testmultiplegenomes.RAST.CDS.1112

11. Phosphoenolpyruvate UDP N acetyl D glucosamine 1 carboxyvinyl transferase, EC 2.5.1.7
   Phosphoenolpyruvate + UDP-N-acetyl-D-glucosamine => Phosphate + UDP-N-acetyl-3-O-(1-carboxyvinyl)-D-glucosamine  (cytosol)
   Genes: Paraburkholderia_fungorum_MAG_03__testmultiplegenomes.RAST.CDS.1281 or Paraburkholderia_fungorum_MAG_03__testmultiplegenomes.RAST.CDS.3324

12. R07658, EC 1.1.1.305
   Nicotinamide adenine dinucleotide + UDP-D-glucuronate => CO2 + Nicotinamide adenine dinucleotide - reduced + udp4kp  (cytosol)
   Genes: Paraburkholderia_fungorum_MAG_03__testmultiplegenomes.RAST.CDS.1012

13. R07659, EC 2.6.1.87, 2.6.1.92
   L-Glutamate + udp4kp <=> 2-Oxoglutarate + udpadolarab  (cytosol)
   Genes: Paraburkholderia_fungorum_MAG_03__testmultiplegenomes.RAST.CDS.1009

14. R07660, EC 2.1.2.13
   10-Formyltetrahydrofolate + udpadolarab <=> H+ + 5,6,7,8-Tetrahydrofolate + u5dpb  (cytosol)
   Genes: Paraburkholderia_fungorum_MAG_03__testmultiplegenomes.RAST.CDS.1011

Genes: Paraburkholderia_fungorum_MAG_03__testmultiplegenomes.RAST.CDS.3153, Paraburkholderia_fungorum_MAG_03__testmultiplegenomes.RAST.CDS.1113, Paraburkholderia_fungorum_MAG_03__testmultiplegenomes.RAST.CDS.5221, Paraburkholderia_fungorum_MAG_03__testmultiplegenomes.RAST.CDS.3050, Paraburkholderia_fungorum_MAG_03__testmultiplegenomes.RAST.CDS.1281, Paraburkholderia_fungorum_MAG_03__testmultiplegenomes.RAST.CDS.3324, Paraburkholderia_fungorum_MAG_03__testmultiplegenomes.RAST.CDS.4944, Paraburkholderia_fungorum_MAG_03__testmultiplegenomes.RAST.CDS.4945, Paraburkholderia_fungorum_MAG_03__testmultiplegenomes.RAST.CDS.3190, Paraburkholderia_fungorum_MAG_03__testmultiplegenomes.RAST.CDS.6184, Paraburkholderia_fungorum_MAG_03__testmultiplegenomes.RAST.CDS.1112, Paraburkholderia_fungorum_MAG_03__testmultiplegenomes.RAST.CDS.1012, Paraburkholderia_fungorum_MAG_03__testmultiplegenomes.RAST.CDS.1009, Paraburkholderia_fungorum_MAG_03__testmultiplegenomes.RAST.CDS.1011

Subsystem: Amino sugar and nucleotide sugar metabolism